Lysine biosynthesis in Halobacterium salinarum R1
Subsystem of KBase model GCF_000069025.1, a genome-scale metabolic model of Halobacterium salinarum R1. It holds 5 reactions.
The model file names no subsystems; reactions are grouped by the subsystem or pathway that their identifiers have in BiGG, VMH, KEGG or MetaCyc, so a group may be only a fragment of its pathway.

1. rxn03012, EC 3.5.99.-
   L-2-Amino-6-oxopimelate -> H2O + H+ + tetrahydrodipicolinate  (cytosol)

2. meso-2,6-diaminoheptanedioate carboxy-lyase (L-lysine-forming), EC 4.1.1.20
   H+ + meso-2,6-Diaminopimelate -> CO2 + L-Lysine  (cytosol)

3. UDP-N-acetylmuramoyl-L-alanyl-D-glutamate:(L)-meso-2,6-diaminoheptanedioate gamma-ligase (ADP-forming), EC 6.3.2.13
   ATP + meso-2,6-Diaminopimelate + UDP-N-acetylmuramoyl-L-alanyl-D-glutamate -> ADP + Phosphate + H+ + UDP-N-acetylmuramoyl-L-alanyl-D-gamma-glutamyl-meso-2-6-diaminopimelate  (cytosol)

4. UDP-N-acetylmuramoyl-L-alanyl-D-glutamyl-meso-2,6-diaminoheptanedioate:D-alanyl-D-alanine ligase(ADP-forming), EC 6.3.2.10, 6.3.2.15
   ATP + Ala-Ala + UDP-N-acetylmuramoyl-L-alanyl-D-gamma-glutamyl-meso-2-6-diaminopimelate -> ADP + Phosphate + H+ + UDP-N-acetylmuramoyl-L-alanyl-D-glutamyl-6-carboxy-L-lysyl-D-alanyl- D-alanine  (cytosol)

5. 2,3,4,5-Tetrahydrodipicolinate:NADP+ oxidoreductase, EC 1.3.1.26
   NADPH + H+ + Dihydrodipicolinate -> NADP + tetrahydrodipicolinate  (cytosol)